Polypeptide chain elongation in Mucilaginibacter gotjawali

Class: Protein biosynthesis. Proteins placed by automatic annotation (unreviewed entries).

Other members. Genes: efp_1 (MgSA37_00505, A0A110B307), efp (FHS11_001085, A0A839S9K4), efp (FHS11_004321, A0A839SKE1)
